DAG1 glycosylations

Organism: Canis familiaris
Source: Reactome R-CFA-8931838; GO: protein O-linked glycosylation (GO:0006493)

Inferred computationally, by protein orthology, from the curated human pathway; names of forms and residue numbers follow that pathway's proteins.

PMID: 24318691, 24786756, 23329833, 23776380, 25381372, 30643095, 22549772

Parent pathway: O-linked glycosylation
Child pathways:
- DAG1 core M1 glycosylations
- Matriglycan biosynthesis on DAG1
- DAG1 core M3 glycosylations
- DAG1 core M2 glycosylations

Members (sub-pathways included) (17): B3GALNT2, B4GAT1, CHST10, CRPPA, DAG1, FKRP, FKTN, LARGE1, LARGE2, LOC607049, MGAT5B, POMGNT1, POMK, POMT1, POMT2, RXYLT1, SLC35A1